# Vesicle trafficking > post-Golgi trafficking > coat protein recruiting > ARF-GTPase activation > class III ARF-GAP protein

Organism: Oryza sativa ssp. japonica
Source: MapMan bin assignment (PLAZA 5.0)

Genes assigned to this bin (4):
- LOC4325738 (probable ADP-ribosylation factor GTPase-activating protein AGD11)
- LOC4328629 (ADP-ribosylation factor GTPase-activating protein AGD12)
- LOC4330565 (ADP-ribosylation factor GTPase-activating protein AGD12)
- LOC4338640 (probable ADP-ribosylation factor GTPase-activating protein AGD11)

Identifier: 22.3.2.3.3
Parent bin: Vesicle trafficking > post-Golgi trafficking > coat protein recruiting > ARF-GTPase activation
